UMP biosynthesis via de novo pathway in Thomasclavelia spiroformis DSM 1552

Class: Pyrimidine metabolism. Proteins placed by automatic annotation (unreviewed entries).

Sub-pathway: (S)-dihydroorotate from bicarbonate
Step 1 of 3: carbamoyl-phosphate synthase (glutamine-hydrolyzing) (EC 6.3.5.5); glutaminase (EC 3.5.1.2). Genes: carA (CLOSPI_01438, B1C2H6)
  hydrogencarbonate + L-glutamine + 2 ATP + H2O = carbamoyl phosphate + L-glutamate + 2 ADP + phosphate + 2 H(+) [RHEA:18633]
  L-glutamine + H2O = L-glutamate + NH4(+) [RHEA:15889]
Step 1 of 3: carbamoyl-phosphate synthase (glutamine-hydrolyzing) (EC 6.3.5.5); carbamoyl-phosphate synthase (ammonia) (EC 6.3.4.16). Genes: carB (CLOSPI_00163, B1BZ06), carB (CLOSPI_01437, B1C2H5)
  hydrogencarbonate + L-glutamine + 2 ATP + H2O = carbamoyl phosphate + L-glutamate + 2 ADP + phosphate + 2 H(+) [RHEA:18633]
  hydrogencarbonate + NH4(+) + 2 ATP = carbamoyl phosphate + 2 ADP + phosphate + 2 H(+) [RHEA:18029]
Step 2 of 3: aspartate carbamoyltransferase (EC 2.1.3.2). Genes: pyrB (CLOSPI_01722, B1C3A6)
  carbamoyl phosphate + L-aspartate = N-carbamoyl-L-aspartate + phosphate + H(+) [RHEA:20013]

Sub-pathway: orotate from (S)-dihydroorotate (NAD(+) route)
Step 1 of 1: dihydroorotate dehydrogenase (NAD(+)) (EC 1.3.1.14). Genes: pyrD (CLOSPI_01725, B1C3A9)
  (S)-dihydroorotate + NAD(+) = orotate + NADH + H(+) [RHEA:13513]
  (S)-dihydroorotate + A = orotate + AH2 [RHEA:18073]

Sub-pathway: UMP from orotate
Step 1 of 2: orotate phosphoribosyltransferase (EC 2.4.2.10). Genes: pyrE (CLOSPI_01082, B1C1I2)
  orotidine 5'-phosphate + diphosphate = orotate + 5-phospho-alpha-D-ribose 1-diphosphate [RHEA:10380]
Step 2 of 2: orotidine-5'-phosphate decarboxylase (EC 4.1.1.23). Genes: pyrF (CLOSPI_01083, B1C1I3)
  orotidine 5'-phosphate + H(+) = UMP + CO2 [RHEA:11596]

Not placed at a step:
Other members. Genes: pyrK (CLOSPI_01724, B1C3A8)
